AGORA2 Bacteroides thetaiotaomicron ERR1022413: Glutathione metabolism
Organism: Bacteroides thetaiotaomicron ERR1022413
3 reactions and 5 genes.

reaction | equation | compartment | EC | gene rule | PMID
Alanyl Aminopeptidase (Cys-Gly) | L-cysteinylglycine + H2O → L-cysteine + Glycine | cytosol | 3.4.11.1, 3.4.11.2, 3.4.11.23, 3.4.13.-, 3.4.13.18 | (ERR1022413.contigs.RAST.CDS.3202 or ERR1022413.contigs.RAST.CDS.723) or (ERR1022413.contigs.RAST.CDS.4589 or ERR1022413.contigs.RAST.CDS.2442) | -
Gamma-Glutamylcysteine Synthetase | ATP + L-cysteine + L-glutamate → ADP + gamma-L-Glutamyl-L-cysteine + H+ + phosphate | cytosol | 6.3.2.2 | ERR1022413.contigs.RAST.CDS.59 | -
Glutathione Synthetase | ATP + gamma-L-Glutamyl-L-cysteine + Glycine → ADP + Reduced glutathione + H+ + phosphate | cytosol | 6.3.2.3 | ERR1022413.contigs.RAST.CDS.59 | -

Genes: ERR1022413.contigs.RAST.CDS.3202, ERR1022413.contigs.RAST.CDS.723, ERR1022413.contigs.RAST.CDS.4589, ERR1022413.contigs.RAST.CDS.2442, ERR1022413.contigs.RAST.CDS.59